Cyanoamino acid metabolism - Agrobacterium cucumeris
KEGG pathway acuc00460
Organism: Agrobacterium cucumeris (Prokaryotes > Bacteria > Alphaproteobacteria > Agrobacterium)
The steps and any description are KEGG's general ones. This genome's genes are matched to them by orthology.
Class: Metabolism > Metabolism of other amino acids

Reactions:
* L-Asparagine => L-Aspartate. L-Asparagine + H2O <=> L-Aspartate + Ammonia (R00485, EC 3.5.1.1). Catalysed by L-asparaginase: KZ699_18840; L-asparaginase / beta-aspartyl-peptidase: KZ699_16400.
* 3-Cyano-L-alanine => gamma-Glutamyl-beta-cyanoalanine. 3-Cyano-L-alanine + L-Glutamate <=> gamma-Glutamyl-beta-cyanoalanine + H2O (R03970, EC 2.3.2.2). Catalysed by gamma-glutamyltranspeptidase / glutathione hydrolase: ggt (KZ699_21350), KZ699_23655.
* 3-Aminopropiononitrile => gamma-Glutamyl-beta-aminopropiononitrile. 3-Aminopropiononitrile + L-Glutamate <=> gamma-Glutamyl-beta-aminopropiononitrile + H2O (R03971, EC 2.3.2.2). Catalysed by gamma-glutamyltranspeptidase / glutathione hydrolase: ggt, KZ699_23655.
* Dhurrin => (S)-4-Hydroxymandelonitrile. Dhurrin + H2O <=> (S)-4-Hydroxymandelonitrile + beta-D-Glucose (R10035, EC 3.2.1.21). Catalysed by beta-glucosidase: KZ699_15415.
* Glycine <=> L-Serine. 5,10-Methylenetetrahydrofolate + Glycine + H2O <=> Tetrahydrofolate + L-Serine (R00945, EC 2.1.2.1). Catalysed by glycine hydroxymethyltransferase: KZ699_04480.
* Prunasin => Mandelonitrile. Prunasin + H2O <=> Mandelonitrile + D-Glucose (R02558, EC 3.2.1.21). Catalysed by beta-glucosidase: KZ699_15415.
* Amygdalin => Prunasin. Prunasin + D-Glucose <=> Amygdalin + H2O (R02985, EC 3.2.1.21). Catalysed by beta-glucosidase: KZ699_15415.
* Lotaustralin => (2R)-2-Hydroxy-2-methylbutanenitrile. Lotaustralin + H2O <=> (2R)-2-Hydroxy-2-methylbutanenitrile + beta-D-Glucose (R10039, EC 3.2.1.21). Catalysed by beta-glucosidase: KZ699_15415.
* Linamarin => Acetone cyanohydrin. Linamarin + H2O <=> Acetone cyanohydrin + beta-D-Glucose (R10040, EC 3.2.1.21). Catalysed by beta-glucosidase: KZ699_15415.
